# Mannose type O-glycan biosynthesis - Sylvia atricapilla (blackcap)
KEGG pathway sati00515
Organism: Sylvia atricapilla (blackcap) (Eukaryotes > Animals > Birds > Passeriformes)
Projected from a reference pathway through KEGG orthologs, so not all of it need apply to this organism.
Only part of this genome's gene assignments is listed here.
Class: Metabolism > Glycan biosynthesis and metabolism

Biosynthesis of mammalian O-mannosyl glycans is initiated by the transfer of mannose from mannose-P-Dol to serine or threonine residue, followed by extensions with N-acetylglucosamine (GlcNAc) and galactose (Gal) to generate core M1, M2 and M3 glycans. Core M1 and M2 glycans can then be further attached by fucose residues, sialic acid terminals and sulfatded glucuroinc acid terminals. Core M3 glycan is involved in the synthesis of alpha-dystroglycan, a heavily glycosylated protein found in muscle and brain tissues. Core M3 glycan contains a tandem repeat of ribitol 5-phosphate (Rbo5P) and -alpha3-GlcA-beta3-Xyl- repeating structures. Defects of genes encoding core glycans and modified core M3 glycans are associated with various congenital diseases, such as muscular dystrophies caused by reduced O-mannosylation of alpha-dystroglycan in skeletal muscles.

O-glycan biosynthesis, mannose type (core M3) (module M00872, partly present)
1. Dolichyl phosphate D-mannose + [Protein]-L-serine => (Man)1 (Ser/Thr)1. Dolichyl phosphate D-mannose + [Protein]-L-serine <=> Dolichyl phosphate + G13027 (R07620, EC 2.4.1.109). Catalysed by dolichyl-phosphate-mannose-protein mannosyltransferase: POMT2 (136362979), POMT1 (136369748).
2. (Man)1 (Ser/Thr)1 => (GlcNAc)1 (Man)1 (Ser/Thr)1. UDP-N-acetyl-D-glucosamine + G13027 <=> UDP + G13087 (R11407, EC 2.4.1.312). Catalysed by protein O-mannose beta-1,4-N-acetylglucosaminyltransferase: POMGNT2 (136362141).
3. (GlcNAc)1 (Man)1 (Ser/Thr)1 => O-mannose core M3. G13087 + UDP-N-acetyl-D-galactosamine <=> O-mannose core M3 + UDP (R12292, EC 2.4.1.313). Catalysed by beta-1,3-N-acetylgalactosaminyltransferase 2: B3GALNT2 (136359245).
4. O-mannose core M3 => Phospho-core M3. O-mannose core M3 + ATP <=> Phospho-core M3 + ADP (R12293, EC 2.7.1.183). Catalysed by glycoprotein-mannosyl O6-kinase: POMK (136360497).
5. New starting compound: CTP + D-Ribitol 5-phosphate => CDP-ribitol. CTP + D-Ribitol 5-phosphate <=> Diphosphate + CDP-ribitol (R02921, EC 2.7.7.40). Catalysed by D-ribitol-5-phosphate cytidylyltransferase: CRPPA (136360720).
6. CDP-ribitol + Phospho-core M3 => (GalNAc)1 (GlcNAc)1 (Man)1 (Rib-ol)1 (P)2 (Ser/Thr)1. Phospho-core M3 + CDP-ribitol <=> G13093 + CMP (R12294, EC 2.7.8.-). Catalysed by fukutin: FKTN (136374593).
7. (GalNAc)1 (GlcNAc)1 (Man)1 (Rib-ol)1 (P)2 (Ser/Thr)1 => (GalNAc)1 (GlcNAc)1 (Man)1 (Rib-ol)2 (P)3 (Ser/Thr)1. Reaction R12295.
8. (GalNAc)1 (GlcNAc)1 (Man)1 (Rib-ol)2 (P)3 (Ser/Thr)1 => (GalNAc)1 (GlcNAc)1 (Man)1 (Rib-ol)2 (Xyl)1 (P)3 (Ser/Thr)1. UDP-D-xylose + G13094 <=> UDP + G13095 (R12244, EC 2.4.2.61). Catalysed by alpha-dystroglycan beta1,4-xylosyltransferase: RXYLT1 (136361293).
9. (GalNAc)1 (GlcNAc)1 (Man)1 (Rib-ol)2 (Xyl)1 (P)3 (Ser/Thr)1 => (GalNAc)1 (GlcA)1 (GlcNAc)1 (Man)1 (Rib-ol)2 (Xyl)1 (P)3 (Ser/Thr)1. Reaction R12296.
10. (GalNAc)1 (GlcA)1 (GlcNAc)1 (Man)1 (Rib-ol)2 (Xyl)1 (P)3 (Ser/Thr)1 => (GalNAc)1 (GlcA)1 (GlcNAc)1 (Man)1 (Rib-ol)2 (Xyl)2 (P)3 (Ser/Thr)1. G13096 + UDP-D-xylose <=> G13097 + UDP (R12297, EC 2.4.2.-). Catalysed by glycosyltransferase-like protein LARGE: LARGE1 (136361770), LARGE2 (136362537).
11. (GalNAc)1 (GlcA)1 (GlcNAc)1 (Man)1 (Rib-ol)2 (Xyl)2 (P)3 (Ser/Thr)1 => (GalNAc)1 (GlcA)2 (GlcNAc)1 (Man)1 (Rib-ol)2 (Xyl)2 (P)3 (Ser/Thr)1. G13097 + UDP-D-glucuronate <=> G13098 + UDP (R12298, EC 2.4.1.-). Catalysed by glycosyltransferase-like protein LARGE: LARGE1, LARGE2.

Further reactions
- (Man)1 (Ser/Thr)1 => (GlcNAc)1 (Man)1 (Ser/Thr)1. UDP-N-acetyl-D-glucosamine + G13027 <=> UDP + G13026 (R07619, EC 2.4.1.-). Catalysed by beta-1,2-N-acetylglucosaminyltransferase: POMGNT1 (136364831).
- (GlcNAc)1 (Man)1 (Ser/Thr)1 => (GlcNAc)2 (Man)1 (Ser/Thr)1. UDP-N-acetyl-D-glucosamine + G13026 <=> UDP + G13028 (R07621, EC 2.4.1.-). Catalysed by mannosyl alpha-1,6-glycoprotein beta-1,6-N-acetyl-glucosaminyltransferase, isozyme B: MGAT5B (136369314).

Other genes on the map
- B3GAT1 (136370961): (RefSeq) galactosylgalactosylxylosylprotein 3-beta-glucuronosyltransferase 1 isoform X1 [K00735; EC 2.4.1.135]
- 136375460: galactosylgalactosylxylosylprotein 3-beta-glucuronosyltransferase 1-like isoform X1 [K00735; EC 2.4.1.135]
- ST3GAL3 (136364888): (RefSeq) CMP-N-acetylneuraminate-beta-1,4-galactoside alpha-2,3-sialyltransferase isoform X1 [K00781; EC 2.4.3.6]
- FUT9 (136358400): (RefSeq) 4-galactosyl-N-acetylglucosaminide 3-alpha-L-fucosyltransferase 9 [K03663; EC 2.4.1.152]
- FUT4 (136375681): (RefSeq) alpha-(1,3)-fucosyltransferase 4 [K07632; EC 2.4.1.-]
- B4GALT1 (136373672): (RefSeq) beta-1,4-galactosyltransferase 1 isoform X1 [K07966; EC 2.4.1.22, 2.4.1.90, 2.4.1.38, 2.4.1.-]
- B4GALT2 (136364883): (RefSeq) beta-1,4-galactosyltransferase 2 isoform X1 [K07967; EC 2.4.1.22, 2.4.1.90, 2.4.1.38, 2.4.1.-]
- B4GALT3 (136375084): (RefSeq) beta-1,4-galactosyltransferase 3 [K07968; EC 2.4.1.90, 2.4.1.38, 2.4.1.-]
- 136375461: beta-1,4-galactosyltransferase 3-like isoform X1 [K07968; EC 2.4.1.90, 2.4.1.38, 2.4.1.-]
- CHST10 (136357942): (RefSeq) carbohydrate sulfotransferase 10 [K09674; EC 2.8.2.-]
- B3GAT2 (136358881): (RefSeq) galactosylgalactosylxylosylprotein 3-beta-glucuronosyltransferase 2 [K10157; EC 2.4.1.135]
